O-Antigen nucleotide sugar biosynthesis - Myxococcus fulvus
KEGG pathway mfb00541
Organism: Myxococcus fulvus (Prokaryotes > Bacteria > Myxococcota > Myxococcus)
The steps and any description are KEGG's general ones. This genome's genes are matched to them by orthology.
Class: Metabolism > Glycan biosynthesis and metabolism

## dTDP-L-Rha biosynthesis, Glc-1P => dTDP-L-Rha (module M00793, complete in this genome)
Step 1: D-Glucose 1-phosphate => dTDP-glucose. dTTP + D-Glucose 1-phosphate <=> Diphosphate + dTDP-glucose (R02328, EC 2.7.7.24). Catalysed by glucose-1-phosphate thymidylyltransferase: MFUL124B02_27850.
Step 2: dTDP-glucose => dTDP-4-oxo-6-deoxy-D-glucose. dTDP-glucose <=> dTDP-4-oxo-6-deoxy-D-glucose + H2O (R06513, EC 4.2.1.46). Catalysed by dTDP-glucose 4,6-dehydratase: MFUL124B02_23885, MFUL124B02_27860.
Step 3: dTDP-4-oxo-6-deoxy-D-glucose <=> dTDP-4-dehydro-beta-L-rhamnose (R06514, EC 5.1.3.13). Catalysed by dTDP-4-dehydrorhamnose 3,5-epimerase: MFUL124B02_27845.
Step 4: dTDP-4-dehydro-beta-L-rhamnose => dTDP-L-rhamnose. dTDP-L-rhamnose + NADP+ <=> dTDP-4-dehydro-beta-L-rhamnose + NADPH + H+ (R02777, EC 1.1.1.133). Catalysed by dTDP-4-dehydrorhamnose reductase: MFUL124B02_27855, MFUL124B02_00210.

## GDP-D-Rha4N biosynthesis, Fru-6P => GDP-D-Rha4N (module M01006, complete in this genome)
Step 1: D-Fructose 6-phosphate => D-Mannose 6-phosphate. D-Mannose 6-phosphate <=> D-Fructose 6-phosphate (R00772, EC 5.3.1.8). Catalysed by mannose-6-phosphate isomerase: MFUL124B02_23900.
Step 2: D-Mannose 6-phosphate <=> D-Mannose 1-phosphate (R01818, EC 5.4.2.8). Catalysed by phosphomannomutase: MFUL124B02_33265.
Step 3: D-Mannose 1-phosphate <=> GDP-mannose. GTP + D-Mannose 1-phosphate <=> Diphosphate + GDP-mannose (R00885, EC 2.7.7.13). Catalysed by mannose-1-phosphate guanylyltransferase: MFUL124B02_37730.
Step 4: GDP-mannose => GDP-4-dehydro-6-deoxy-D-mannose. GDP-mannose <=> GDP-4-dehydro-6-deoxy-D-mannose + H2O (R00888, EC 4.2.1.47). Catalysed by GDPmannose 4,6-dehydratase: MFUL124B02_31575.
Step 5: GDP-4-dehydro-6-deoxy-D-mannose => GDP-4-amino-4,6-dideoxy-alpha-D-mannose. GDP-4-amino-4,6-dideoxy-alpha-D-mannose + 2-Oxoglutarate <=> GDP-4-dehydro-6-deoxy-D-mannose + L-Glutamate (R10460, EC 2.6.1.102). Catalysed by perosamine synthetase: MFUL124B02_25500.

## GDP-D-Rha biosynthesis, GDP-Man => GDP-D-Rha (module M01018, complete in this genome)
Step 1: GDP-mannose => GDP-4-dehydro-6-deoxy-D-mannose. Reaction R00888 (MFUL124B02_31575), as in step 4 of module M01006.
Step 2: GDP-4-dehydro-6-deoxy-D-mannose => GDP-6-deoxy-D-mannose. GDP-6-deoxy-D-mannose + NAD+ <=> GDP-4-dehydro-6-deoxy-D-mannose + NADH + H+ (R03397, EC 1.1.1.281). Catalysed by GDP-4-dehydro-6-deoxy-D-mannose reductase: MFUL124B02_31580. Alternatively: GDP-6-deoxy-D-mannose + NADP+ <=> GDP-4-dehydro-6-deoxy-D-mannose + NADPH + H+ (R03399, EC 1.1.1.281). Catalysed by GDP-4-dehydro-6-deoxy-D-mannose reductase: MFUL124B02_31580.

## Further reactions
  UDP-glucose => UDP-glucuronate. UDP-glucose + H2O + 2 NAD+ <=> UDP-glucuronate + 2 NADH + 2 H+ (R00286, EC 1.1.1.22). Catalysed by UDPglucose 6-dehydrogenase: MFUL124B02_06170.
  CDP-4-dehydro-6-deoxy-D-glucose => CDP-4-dehydro-3,6-dideoxy-D-glucose. CDP-4-dehydro-3,6-dideoxy-D-glucose + NAD+ + H2O <=> CDP-4-dehydro-6-deoxy-D-glucose + NADH + H+ (R03391, EC 1.17.1.1). Catalysed by CDP-4-dehydro-6-deoxyglucose reductase, E3: MFUL124B02_39905.
  CDP-4-dehydro-6-deoxy-D-glucose => CDP-4-dehydro-3,6-dideoxy-D-glucose. CDP-4-dehydro-3,6-dideoxy-D-glucose + NADP+ + H2O <=> CDP-4-dehydro-6-deoxy-D-glucose + NADPH + H+ (R03392, EC 1.17.1.1). Catalysed by CDP-4-dehydro-6-deoxyglucose reductase, E3: MFUL124B02_39905.
  UDP-N-acetyl-alpha-D-glucosamine => UDP-N-acetyl-2-amino-2-deoxy-D-glucuronate. UDP-N-acetyl-alpha-D-glucosamine + 2 NAD+ + H2O <=> UDP-N-acetyl-2-amino-2-deoxy-D-glucuronate + 2 NADH + 2 H+ (R00421, EC 1.1.1.136). Catalysed by UDP-N-acetyl-D-glucosamine dehydrogenase: MFUL124B02_16875.
  dTDP-4-oxo-6-deoxy-D-glucose => dTDP-4-amino-4,6-dideoxy-D-galactose. dTDP-4-amino-4,6-dideoxy-D-galactose + 2-Oxoglutarate <=> dTDP-4-oxo-6-deoxy-D-glucose + L-Glutamate (R04438, EC 2.6.1.59). Catalysed by dTDP-4-amino-4,6-dideoxygalactose transaminase: MFUL124B02_33605.
  UDP-N-acetyl-alpha-D-glucosamine <=> UDP-N-acetyl-D-mannosamine (R00420, EC 5.1.3.14). Catalysed by UDP-N-acetylglucosamine 2-epimerase (non-hydrolysing): MFUL124B02_06420.
  D-Glucose 1-phosphate <=> UDP-glucose. UTP + D-Glucose 1-phosphate <=> Diphosphate + UDP-glucose (R00289, EC 2.7.7.9). Catalysed by UTP--glucose-1-phosphate uridylyltransferase: MFUL124B02_07985.
  N-Acetyl-alpha-D-glucosamine 1-phosphate => UDP-N-acetyl-alpha-D-glucosamine. UTP + N-Acetyl-alpha-D-glucosamine 1-phosphate <=> Diphosphate + UDP-N-acetyl-alpha-D-glucosamine (R00416, EC 2.7.7.23). Catalysed by bifunctional UDP-N-acetylglucosamine pyrophosphorylase / glucosamine-1-phosphate N-acetyltransferase: glmU (MFUL124B02_07770).

## Other genes on the map
  MFUL124B02_20930: UDP-glucose 4-epimerase [K01784; EC 5.1.3.2]
  MFUL124B02_23880: UDP-glucose 4-epimerase [K01784; EC 5.1.3.2]
  MFUL124B02_09675: epimerase [K01784; EC 5.1.3.2]
  MFUL124B02_12080: NAD-dependent epimerase [K01784; EC 5.1.3.2]
  MFUL124B02_21105: NAD dependent epimerase/dehydratase [K08679; EC 5.1.3.6]

## Modules complete in this genome
  CMP-KDO biosynthesis, ribulose-5P => CMP-KDO (M00063)
  dTDP-L-Rha biosynthesis, Glc-1P => dTDP-L-Rha (M00793)
  GDP-D-Rha4N biosynthesis, Fru-6P => GDP-D-Rha4N (M01006)
  GDP-D-Rha biosynthesis, GDP-Man => GDP-D-Rha (M01018)
